Organism: Penicillium coprophilum. Proteins placed by automatic annotation (unreviewed entries).

Sub-pathway: L-homocysteine from S-adenosyl-L-homocysteine
Step 1 of 1: adenosylhomocysteinase (EC 3.13.2.1). Genes: PENCOP_c009G01162 (A0A1V6UID6)
  S-adenosyl-L-homocysteine + H2O = L-homocysteine + adenosine [RHEA:21708]

Pathway: L-homocysteine biosynthesis (amino-acid biosynthesis) in Penicillium coprophilum.
